# Vesicle trafficking

Organism: Tripterygium wilfordii
Source: MapMan bin assignment (PLAZA 5.0)

Vesicle trafficking > ER export trafficking (59):
- TWI39G1197
- TWI34G0619
- TWI14G0653
- TWI36G0928
- TWI36G0138
- TWI73G0209
- TWI53G1932
- TWI73G0210
- TWI56G0886
- TWI09G1049
- TWI75G0136
- TWI79G1414
- TWI09G1260
- TWI73G0465
- TWI38G1856
- TWI12G0951
- TWI74G0996
- TWI53G0392
- TWI81G0647
- TWI09G0264
- TWI59G0626
- TWI59G1252
- TWI14G1002
- TWI26G0003
- TWI12G1368
- TWI53G1659
- TWI73G0784
- TWI31G0401
- TWI34G1141
- TWI79G1712
- TWI53G0737
- TWI36G1652
- TWI38G1580
- TWI39G0061
- TWI23G1285
- TWI34G1107
- TWI60G1207
- TWI59G1059
- TWI09G1422
- TWI81G0009
- TWI34G0541
- TWI60G1561
- TWI09G0415
- TWI23G0534
- TWI36G0303
- TWI75G1112
- TWI74G0021
- TWI31G0061
- TWI32G0637
- TWI18G0938
- TWI60G0234
- TWI75G1486
- TWI75G0475
- TWI59G0973
- TWI38G1569
- TWI60G0116
- TWI31G0575
- TWI75G0558
- TWI73G0414

Vesicle trafficking > Golgi-ER retrograde trafficking (50):
- TWI75G0804
- TWI18G0766
- TWI14G0801
- TWI53G1365
- TWI63G1786
- TWI23G0493
- TWI56G0586
- TWI39G0275
- TWI09G1013
- TWI73G0685
- TWI60G1478
- TWI14G1409
- TWI81G0125
- TWI59G1474
- TWI53G2133
- TWI36G1771
- TWI38G0133
- TWI18G0492
- TWI31G0780
- TWI75G1245
- TWI59G0940
- TWI34G0068
- TWI34G1596
- TWI79G0506
- TWI73G0820
- TWI39G0203
- TWI38G0436
- TWI53G0960
- TWI79G1674
- TWI53G1924
- TWI31G0448
- TWI73G0835
- TWI31G0482
- TWI38G0096
- TWI81G0788
- TWI39G1232
- TWI63G1659
- TWI79G1746
- TWI09G0864
- TWI32G0371
- TWI79G1200
- TWI09G0233
- TWI73G0066
- TWI81G0871
- TWI15G0841
- TWI09G0740
- TWI38G0953
- TWI79G0428
- TWI12G0125
- TWI31G0966

Vesicle trafficking > post-Golgi trafficking (388):
TWI09G0127 TWI09G0170 TWI09G0261 TWI09G0308 TWI09G0475 TWI09G0526 TWI09G0548 TWI09G0714 TWI09G0793 TWI09G0841 TWI09G0936 TWI09G0982 TWI09G0996 TWI09G1043 TWI09G1225 TWI09G1271 TWI09G1390 TWI09G1493 TWI09G1500 TWI09G1504 TWI09G1549 TWI09G1586 TWI12G0033 TWI12G0042 TWI12G0060
TWI12G0091 TWI12G0130 TWI12G0132 TWI12G0239 TWI12G0377 TWI12G0491 TWI12G0623 TWI12G0663 TWI12G0732 TWI12G0801 TWI12G0825 TWI12G1038 TWI12G1305 TWI12G1346 TWI12G1450 TWI14G0079 TWI14G0297 TWI14G0332 TWI14G0517 TWI14G0683 TWI14G0805 TWI14G0826 TWI14G0915 TWI14G1068 TWI14G1254
TWI14G1357 TWI14G1435 TWI15G0051 TWI15G0076 TWI15G0087 TWI15G0196 TWI15G0246 TWI15G0324 TWI15G0374 TWI15G0435 TWI15G0483 TWI15G0546 TWI15G0549 TWI15G0734 TWI15G0889 TWI15G0917 TWI15G0945 TWI15G1084 TWI15G1101 TWI18G0079 TWI18G0176 TWI18G0217 TWI18G0350 TWI18G0696 TWI18G0732
TWI18G0795 TWI18G0852 TWI18G0875 TWI18G0909 TWI18G1165 TWI18G1214 TWI18G1236 TWI18G1273 TWI23G0487 TWI23G0629 TWI23G0713 TWI23G0719 TWI23G0757 TWI23G0774 TWI23G0881 TWI23G0928 TWI23G0985 TWI23G1157 TWI31G0171 TWI31G0315 TWI31G0368 TWI31G0378 TWI31G0654 TWI31G0711 TWI31G0825
TWI31G1120 TWI31G1151 TWI31G1166 TWI31G1339 TWI32G0027 TWI32G0090 TWI32G0387 TWI32G0464 TWI32G0520 TWI32G0794 TWI32G0804 TWI32G0982 TWI32G0991 TWI32G0993 TWI32G1343 TWI34G0086 TWI34G0172 TWI34G0252 TWI34G0457 TWI34G0561 TWI34G0608 TWI34G0732 TWI34G0752 TWI34G0787 TWI34G0799
TWI34G0978 TWI34G1003 TWI34G1160 TWI34G1257 TWI34G1369 TWI34G1781 TWI34G1906 TWI34G1986 TWI34G1998 TWI34G2015 TWI36G0034 TWI36G0074 TWI36G0141 TWI36G0254 TWI36G0316 TWI36G0327 TWI36G0453 TWI36G0568 TWI36G0714 TWI36G0770 TWI36G1150 TWI36G1187 TWI36G1344 TWI36G1374 TWI36G1469
TWI36G1506 TWI36G1540 TWI38G0013 TWI38G0038 TWI38G0229 TWI38G0252 TWI38G0403 TWI38G0583 TWI38G0591 TWI38G0761 TWI38G0763 TWI38G0770 TWI38G0867 TWI38G0994 TWI38G1034 TWI38G1198 TWI38G1251 TWI38G1266 TWI38G1299 TWI38G1500 TWI38G1702 TWI38G1754 TWI38G1822 TWI38G1883 TWI38G1994
TWI38G2102 TWI38G2236 TWI38G2256 TWI38G2316 TWI38G2346 TWI38G2370 TWI38G2411 TWI39G0015 TWI39G0092 TWI39G0228 TWI39G0254 TWI39G0383 TWI39G0578 TWI39G0589 TWI39G0913 TWI39G0965 TWI39G1097 TWI39G1309 TWI53G0007 TWI53G0096 TWI53G0231 TWI53G0248 TWI53G0338 TWI53G0385 TWI53G0410
TWI53G0452 TWI53G0514 TWI53G0531 TWI53G0560 TWI53G0604 TWI53G0642 TWI53G0649 TWI53G0909 TWI53G0972 TWI53G1120 TWI53G1150 TWI53G1262 TWI53G1378 TWI53G1472 TWI53G1668 TWI53G1712 TWI53G1800 TWI53G1923 TWI53G1966 TWI53G2021 TWI53G2056 TWI53G2117 TWI53G2130 TWI56G0323 TWI56G0545
TWI56G0596 TWI56G0630 TWI56G0734 TWI56G0839 TWI56G1172 TWI56G1385 TWI56G1388 TWI56G1485 TWI59G0018 TWI59G0055 TWI59G0070 TWI59G0126 TWI59G0413 TWI59G0442 TWI59G0665 TWI59G1063 TWI59G1183 TWI59G1281 TWI59G1403 TWI60G0286 TWI60G0307 TWI60G0321 TWI60G0350 TWI60G0413 TWI60G0698
TWI60G0810 TWI60G0830 TWI60G0918 TWI60G0924 TWI60G1157 TWI60G1190 TWI60G1196 TWI60G1200 TWI60G1277 TWI60G1415 TWI60G1424 TWI60G1605 TWI60G1699 TWI63G0043 TWI63G0045 TWI63G0194 TWI63G0229 TWI63G0367 TWI63G0372 TWI63G0381 TWI63G0428 TWI63G0523 TWI63G0722 TWI63G0826 TWI63G0928
TWI63G1091 TWI63G1141 TWI63G1177 TWI63G1220 TWI63G1306 TWI63G1364 TWI63G1401 TWI63G1405 TWI63G1474 TWI63G1490 TWI63G1574 TWI63G1598 TWI63G1621 TWI63G1638 TWI63G1670 TWI63G1760 TWI63G1800 TWI73G0243 TWI73G0324 TWI73G0497 TWI73G0535 TWI73G0573 TWI73G0591 TWI73G0600 TWI73G0601
TWI73G0718 TWI73G0725 TWI73G0792 TWI73G0924 TWI73G1040 TWI73G1112 TWI73G1131 TWI74G0073 TWI74G0105 TWI74G0160 TWI74G0249 TWI74G0278 TWI74G0308 TWI74G0327 TWI74G0412 TWI74G0452 TWI74G0673 TWI74G0921 TWI74G1011 TWI74G1056 TWI74G1358 TWI74G1380 TWI74G1381 TWI74G1429 TWI74G1652
TWI74G1653 TWI75G0048 TWI75G0053 TWI75G0058 TWI75G0158 TWI75G0171 TWI75G0197 TWI75G0250 TWI75G0336 TWI75G0356 TWI75G0361 TWI75G0402 TWI75G0501 TWI75G0543 TWI75G0638 TWI75G0674 TWI75G0863 TWI75G0865 TWI75G0938 TWI75G1079 TWI75G1090 TWI75G1144 TWI75G1220 TWI75G1345 TWI75G1393
TWI75G1501 TWI75G1645 TWI75G1692 TWI75G1788 TWI75G1792 TWI75G1811 TWI77G0055 TWI77G0109 TWI77G0201 TWI77G0267 TWI77G0511 TWI77G0596 TWI77G0646 TWI77G0667 TWI77G0821 TWI77G0878 TWI79G0002 TWI79G0051 TWI79G0052 TWI79G0575 TWI79G0614 TWI79G0622 TWI79G0693 TWI79G0948 TWI79G0951
TWI79G1067 TWI79G1344 TWI79G1372 TWI79G1396 TWI81G0135 TWI81G0179 TWI81G0221 TWI81G0456 TWI81G0527 TWI81G0900 TWI81G0923 TWI81G0969 TWI81G1044

Vesicle trafficking > endocytic trafficking (92):
TWI38G0629 TWI15G0204 TWI14G0745 TWI32G1212 TWI12G0893 TWI32G0874 TWI09G0359 TWI14G1189 TWI73G0268 TWI79G1115 TWI56G0516 TWI53G0938 TWI38G0783 TWI81G0493 TWI18G0238 TWI79G1545 TWI39G1296 TWI63G1596 TWI32G0640 TWI36G1181 TWI34G1868 TWI39G0292 TWI31G0621 TWI81G0804 TWI36G1257
TWI38G0882 TWI31G1138 TWI60G1033 TWI18G0964 TWI32G1119 TWI79G1714 TWI34G1039 TWI75G1310 TWI32G0264 TWI53G2082 TWI39G0687 TWI34G1765 TWI36G1632 TWI34G1595 TWI12G1151 TWI38G1269 TWI12G0705 TWI15G0704 TWI63G0783 TWI34G0795 TWI38G0060 TWI79G1668 TWI79G1198 TWI14G0861 TWI74G0814
TWI75G0304 TWI31G1122 TWI77G0075 TWI60G1093 TWI23G0656 TWI63G0455 TWI60G1717 TWI74G1268 TWI34G0555 TWI38G0789 TWI34G1673 TWI79G0936 TWI74G0646 TWI36G0674 TWI63G0283 TWI63G1284 TWI12G1338 TWI34G0255 TWI38G0072 TWI73G0765 TWI39G0552 TWI75G1137 TWI79G0911 TWI63G0377 TWI31G1382
TWI75G1084 TWI31G0037 TWI38G0839 TWI73G0463 TWI81G0447 TWI75G1859 TWI63G0716 TWI38G1155 TWI74G0085 TWI63G1731 TWI59G0167 TWI09G1520 TWI60G1055 TWI77G0900 TWI75G0574 TWI75G1559 TWI31G0906

Vesicle trafficking > exocytic trafficking (61):
TWI12G0046, TWI12G0425, TWI12G0523, TWI12G0565, TWI12G1010, TWI12G1085, TWI12G1165, TWI12G1412, TWI14G0141, TWI14G0471, TWI15G0187, TWI15G0519, TWI18G0399, TWI18G0636, TWI23G0495, TWI23G1068, TWI31G0020, TWI31G1381, TWI32G0245, TWI32G0430, TWI32G0431, TWI34G0668, TWI34G1329, TWI34G1652, TWI34G1887,
TWI36G0050, TWI36G0061, TWI36G1167, TWI36G1444, TWI38G0352, TWI38G0754, TWI38G1237, TWI38G2341, TWI39G0619, TWI39G0725, TWI53G0553, TWI53G1144, TWI53G1657, TWI56G0836, TWI56G1185, TWI59G0334, TWI59G0509, TWI59G1008, TWI60G0954, TWI60G1138, TWI60G1418, TWI63G0037, TWI63G1397, TWI63G1502, TWI63G1649,
TWI73G0422, TWI74G0270, TWI74G1072, TWI74G1387, TWI75G0697, TWI75G1363, TWI75G1510, TWI75G1745, TWI75G1757, TWI81G0129, TWI81G0419

Identifier: 22
Child terms with annotated genes: Vesicle trafficking > ER export trafficking (59); Vesicle trafficking > Golgi-ER retrograde trafficking (50); Vesicle trafficking > post-Golgi trafficking (388); Vesicle trafficking > endocytic trafficking (92); Vesicle trafficking > exocytic trafficking (61)
